D-glycero-D-manno-heptose 7-phosphate biosynthesis in Thermomonas aquatica

Class: Carbohydrate biosynthesis. Proteins placed by automatic annotation (unreviewed entries).

Sub-pathway: D-glycero-alpha-D-manno-heptose 7-phosphate and D-glycero-beta-D-manno-heptose 7-phosphate from sedoheptulose 7-phosphate
Step 1 of 1: D-sedoheptulose-7-phosphate isomerase (EC 5.3.1.28). Genes: gmhA (FHQ07_06200, A0A5B7ZPS5)
  2 D-sedoheptulose 7-phosphate = D-glycero-alpha-D-manno-heptose 7-phosphate + D-glycero-beta-D-manno-heptose 7-phosphate [RHEA:27489]
